# Klebsiella quasipneumoniae K18-45

Carbohydrate-active enzymes of this genome, by CAZy family (locus or protein name [GenBank protein]).
Taxonomy ID: 1463165
Lineage: cellular organisms; Bacteria; Pseudomonadati; Pseudomonadota; Gammaproteobacteria; Enterobacterales; Enterobacteriaceae; Klebsiella; Klebsiella pneumoniae complex
Glycoside Hydrolases (GH) in 69 proteins; GlycosylTransferases (GT) in 45 proteins; Polysaccharide Lyases (PL) in 1 proteins; Carbohydrate Esterases (CE) in 5 proteins; Carbohydrate-Binding Modules (CBM) in 12 proteins

GH1 (8): NWF33_17320 [UVG36412.1]; NWF33_03965 (BglA) [UVG38585.1]; NWF33_06475 [UVG39037.1]; NWF33_04400 [UVG38662.1]; NWF33_05245 [UVG38819.1]; NWF33_05330 [UVG38836.1]; NWF33_11235 [UVG39882.1]; NWF33_08085 (AscB) [UVG39330.1]
GH2 (5): NWF33_12855 [UVG35588.1]; NWF33_14000 [UVG35800.1]; NWF33_03155 (EbgA) [UVG38436.1]; NWF33_26035 (LacZ) [UVG40435.1]; NWF33_26140 (LacZ) [UVG40447.1]
GH3 (2): NWF33_15785 (NagZ) [UVG36127.1]; NWF33_08125 (BglX) [UVG39338.1]
GH4 (6): NWF33_23305 [UVG37497.1]; NWF33_14060 [UVG35810.1]; NWF33_14425 [UVG35877.1]; NWF33_12495 [UVG40100.1]; NWF33_00475 [UVG37938.1]; NWF33_00100 [UVG37871.1]
GH5+CBM35 (1): NWF33_05240 [UVG38818.1]
GH8 (2): NWF33_01135 (BcsZ) [UVG38061.1]; NWF33_01095 [UVG38054.1]
GH13 (4): NWF33_22625 (TreC) [UVG37373.1]; NWF33_00865 [UVG38012.1]; NWF33_08880 (AmyA) [UVG39466.1]; NWF33_11850 [UVG39991.1]
GH18 (1): NWF33_14600 [UVG35911.1]
GH23 (5): NWF33_21655 (SltY) [UVG37197.1]; NWF33_23585 [UVG37549.1]; NWF33_06210 (MltF) [UVG38987.1]; NWF33_03620 (MltC) [UVG40172.1]; NWF33_09515 (EmtA) [UVG39577.1]
GH23+CBM50+CBM50 (1): NWF33_20450 (MltD) [UVG36975.1]
GH24 (2): NWF33_15105 [UVG36001.1]; NWF33_16275 [UVG36215.1]
GH31 (2): NWF33_17290 [UVG36407.1]; NWF33_00465 (YicI) [UVG37936.1]
GH32 (2): NWF33_19065 [UVG36721.1]; NWF33_04340 [UVG38651.1]
GH36 (1): NWF33_24845 [UVG37769.1]
GH37 (2): NWF33_01195 [UVG38072.1]; NWF33_09535 [UVG39581.1]
GH42 (2): NWF33_22795 [UVG37407.1]; NWF33_19470 [UVG36794.1]
GH43 (1): NWF33_21025 [UVG37074.1]
GH43+CBM91 (1): NWF33_22370 [UVG37325.1]
GH53 (1): NWF33_19475 [UVG36795.1]
GH63 (1): NWF33_03130 (YgjK) [UVG38431.1]
GH77 (1): NWF33_01635 (MalQ) [UVG38151.1]
GH78 (1): NWF33_11600 [UVG39946.1]
GH102 (1): NWF33_04765 (MltA) [UVG38728.1]
GH103 (1): NWF33_05430 (MltB) [UVG38853.1]
GH104 (1): NWF33_15455 [UVG36066.1]
GH105 (1): NWF33_09050 [UVG39492.1]
GH108 (1): NWF33_07575 [UVG39238.1]
GH127 (1): NWF33_00840 [UVG38007.1]
GH186 (2): NWF33_15990 (MdoG) [UVG36164.1]; NWF33_11320 [UVG39897.1]
GHnc (4): NWF33_14115 [UVG35820.1]; NWF33_26950 [UVG40697.1]; NWF33_00870 [UVG38013.1]; NWF33_15830 (YceG) [UVG36135.1]
GT2 (11): NWF33_15985 (MdoH) [UVG36163.1]; NWF33_13970 [UVG35794.1]; NWF33_23260 (PgaC) [UVG37488.1]; NWF33_01075 (BcsA) [UVG38050.1]; NWF33_08435 [UVG39393.1]; NWF33_01350 (ArnC) [UVG38099.1]; NWF33_00660 [UVG37973.1]; NWF33_00725 [UVG37986.1]; NWF33_08455 [UVG39397.1]; NWF33_01125 (BcsA) [UVG40151.1]; NWF33_00650 [UVG37971.1]
GT4 (5): NWF33_00670 [UVG37975.1]; NWF33_08535 (WbdC) [UVG39410.1]; NWF33_00665 [UVG37974.1]; NWF33_08450 [UVG39396.1]; NWF33_08530 [UVG39409.1]
GT4+GT4 (1): NWF33_08525 (WbdA) [UVG39408.1]
GT5 (1): NWF33_01595 (GlgA) [UVG38143.1]
GT9 (5): NWF33_00705 (RfaF) [UVG37982.1]; NWF33_00675 (RfaQ) [UVG37976.1]; NWF33_00700 (RfaC) [UVG37981.1]; NWF33_14755 [UVG40308.1]; NWF33_00685 [UVG37978.1]
GT19 (1): NWF33_20605 (LpxB) [UVG36997.1]
GT20 (1): NWF33_09035 (OtsA) [UVG39489.1]
GT26 (1): NWF33_24390 (RffM) [UVG37687.1]
GT28 (1): NWF33_21125 (MurG) [UVG37094.1]
GT30 (1): NWF33_00655 (WaaA) [UVG37972.1]
GT35 (3): NWF33_16570 [UVG36269.1]; NWF33_01600 (GlgP) [UVG38144.1]; NWF33_01630 (MalP) [UVG38150.1]
GT51 (4): NWF33_20760 (MrcB) [UVG37027.1]; NWF33_02480 (MtgA) [UVG38310.1]; NWF33_01730 (MrcA) [UVG38170.1]; NWF33_06360 (PbpC) [UVG39015.1]
GT56 (1): NWF33_24400 [UVG37689.1]
GT73 (1): NWF33_00695 [UVG37980.1]
GT83 (1): NWF33_01365 (ArnT) [UVG38102.1]
GT119 (2): NWF33_18255 (MrdB) [UVG36571.1]; NWF33_21130 (FtsW) [UVG37095.1]
GT120 (1): NWF33_24395 (WzyE) [UVG37688.1]
GT121 (1): NWF33_00690 [UVG37979.1]
GT122 (1): NWF33_08445 [UVG39395.1]
GTnc (2): NWF33_07630 [UVG40212.1]; NWF33_08440 [UVG39394.1]
PL22 (1): NWF33_04310 [UVG38645.1]
CE4 (1): NWF33_12100 (PuuE) [UVG40275.1]
CE4+GH153 (1): NWF33_23255 (PgaB) [UVG37487.1]
CE8 (1): NWF33_17625 [UVG36470.1]
CE9 (1): NWF33_18095 (NagA) [UVG36548.1]
CE11 (1): NWF33_21095 (LpxC) [UVG37088.1]
CBM34+GH13 (1): NWF33_19920 (MalZ) [UVG36878.1]
CBM41+CBM48+GH13 (1): NWF33_20775 (PulA) [UVG37030.1]
CBM48+GH13 (2): NWF33_01585 (GlgX) [UVG38141.1]; NWF33_01580 (GlgB) [UVG38140.1]
CBM50 (4): NWF33_09140 (MepM) [UVG39509.1]; NWF33_05085 (NlpD) [UVG40186.1]; NWF33_12385 (LysM) [UVG40085.1]; NWF33_04035 (ActS) [UVG38598.1]